EMBL GEMs Kribbella catacumbae DSM 19601: Transport
Organism: Kribbella catacumbae DSM 19601
93 reactions and 101 genes.
The model file names no subsystems; reactions are grouped by the subsystem or pathway that their identifiers have in BiGG, VMH, KEGG or MetaCyc, so a group may be only a fragment of its pathway.

1. 2  hydroxymethyl phenol transport inout via proton symport
   H+ [extracellular space] + 2 Hydroxymethyl phenol [extracellular space] <-> H+ [cytosol] + 2 Hydroxymethyl phenol [cytosol]

2. 2 Phosphoglycolate transport inout via proton symport
   H+ [extracellular space] + 2-Phosphoglycolate [extracellular space] <-> 2-Phosphoglycolate [cytosol] + H+ [cytosol]

3. 4-hydroxy-L-threonine transport
   4-Hydroxy-L-threonine [extracellular space] <-> 4-Hydroxy-L-threonine [periplasm]
   Genes: WP_083933316.1

4. L arabinitol transport via passive diffusion
   L Arabinitol [extracellular space] <-> L Arabinitol [cytosol]

5. 4 aminobenzoate extracellular to cytosol
   4-Aminobenzoate [extracellular space] <-> 4-Aminobenzoate [cytosol]

6. ACYSBMNt
   Acetyl-cystine-bimane [cytosol] <-> Acetyl-cystine-bimane [extracellular space]

7. L-arabinose transport via ABC system, EC 3.6.3.17
   ATP [cytosol] + H2O [cytosol] + L-Arabinose [extracellular space] -> ADP [cytosol] + L-Arabinose [cytosol] + H+ [cytosol] + Phosphate [cytosol]
   Genes: WP_020388515.1 or (WP_020385712.1 and WP_020389427.1 and WP_026163335.1)

8. L-arabinose transport via proton symport
   L-Arabinose [extracellular space] + H+ [extracellular space] <-> L-Arabinose [cytosol] + H+ [cytosol]
   Genes: WP_020389225.1

9. Arbutin transport via PEPPyr PTS
   Phosphoenolpyruvate [cytosol] + Arbutin [extracellular space] -> Arbutin 6-phosphate [cytosol] + Pyruvate [cytosol]

10. BMNt
   Bimane [cytosol] <-> Bimane [extracellular space]

11. R R  butanediol transport
   R R 2 3 Butanediol [cytosol] <-> R R 2 3 Butanediol [extracellular space]

12. Butanesulfonate transport via ABC system
   ATP [cytosol] + H2O [cytosol] + Butanesulfonate [extracellular space] -> ADP [cytosol] + H+ [cytosol] + Phosphate [cytosol] + Butanesulfonate [cytosol]

13. Calcium transport inout via proton antiporter
   Calcium [cytosol] + H+ [extracellular space] <-> H+ [cytosol] + Calcium [extracellular space]
   Genes: WP_026163592.1

14. Cadmium transport out via ABC system, EC 3.6.3.46
   ATP [cytosol] + Cadmium [cytosol] + H2O [cytosol] -> ADP [cytosol] + H+ [cytosol] + Phosphate [cytosol] + Cadmium [extracellular space]
   Genes: WP_020385350.1

15. Cellobiose transport via PEP:Pyr PTS
   Phosphoenolpyruvate [cytosol] + Cellobiose [extracellular space] -> Pyruvate [periplasm] + 6pgg c [cytosol]

16. Choline transport via ABC system
   ATP [cytosol] + H2O [cytosol] + Choline [extracellular space] -> ADP [cytosol] + Choline [cytosol] + H+ [cytosol] + Phosphate [cytosol]
   Genes: WP_020390213.1 and WP_020390214.1 and WP_020390215.1 and WP_020390216.1

17. Choline sulfate transport in via ABC system
   ATP [cytosol] + H2O [cytosol] + Choline sulfate [extracellular space] -> ADP [cytosol] + H+ [cytosol] + Phosphate [cytosol] + Choline sulfate [cytosol]

18. Cobalt (Co+2) transport via diffusion (extracellular to cytoplasm)
   Co2+ [cytosol] <-> Co2+ [extracellular space]
   Genes: WP_020385700.1

19. L-carnitine transport via ABC system
   ATP [cytosol] + H2O [cytosol] + L-Carnitine [extracellular space] -> ADP [cytosol] + L-Carnitine [cytosol] + H+ [cytosol] + Phosphate [cytosol]
   Genes: WP_020390213.1 and WP_020390214.1 and WP_020390215.1 and WP_020390216.1

20. Cytosine transport in via proton symport
   Cytosine [extracellular space] + H+ [extracellular space] -> Cytosine [cytosol] + H+ [cytosol]
   Genes: WP_020390612.1 or WP_020392076.1

21. Diacetyl transport out via proton antiport
   H+ [extracellular space] + Diacetyl [cytosol] -> H+ [cytosol] + Diacetyl [extracellular space]

22. 1-deoxy-d-xyluose transport
   1-deoxy-D-xylulose [extracellular space] <-> 1-deoxy-D-xylulose [periplasm]
   Genes: WP_083933316.1

23. Ethanesulfonate transport via ABC system
   ATP [cytosol] + H2O [cytosol] + Ethanesulfonate [extracellular space] -> ADP [cytosol] + H+ [cytosol] + Phosphate [cytosol] + Ethanesulfonate [cytosol]

24. Iron (II) transport via ABC system
   ATP [cytosol] + H2O [cytosol] + Fe2+ [extracellular space] -> ADP [cytosol] + Fe2+ [cytosol] + H+ [cytosol] + Phosphate [cytosol]
   Genes: WP_020390802.1 and WP_020390803.1

25. Iron (III) transport via ABC system, EC 3.6.3.30
   ATP [cytosol] + H2O [cytosol] + Fe3+ [extracellular space] -> ADP [cytosol] + Fe3+ [cytosol] + H+ [cytosol] + Phosphate [cytosol]
   Genes: WP_020390802.1 and WP_020390803.1

26. Iron  III  dicitrate transport via ABC system
   ATP [cytosol] + H2O [cytosol] + 2 Citrate [extracellular space] + Fe3+ [extracellular space] -> ADP [cytosol] + 2 Citrate [cytosol] + Fe3+ [cytosol] + H+ [cytosol] + Phosphate [cytosol]
   Genes: WP_020389049.1 and WP_020390134.1 and WP_026163005.1

27. Folate transport via proton simport
   H+ [extracellular space] + Folate [extracellular space] <-> H+ [cytosol] + Folate [cytosol]

28. Fumarate reversible transport via symport
   Fumarate [extracellular space] + H+ [extracellular space] <-> Fumarate [cytosol] + H+ [cytosol]
   Genes: WP_020392226.1

29. D-galactonate transport via proton symport, reversible
   D-Galactonate [extracellular space] + H+ [extracellular space] <-> D-Galactonate [cytosol] + H+ [cytosol]
   Genes: WP_020389145.1

30. D galactose transport in via proton symport
   D-Galactose [extracellular space] + H+ [extracellular space] -> D-Galactose [cytosol] + H+ [cytosol]
   Genes: WP_020389225.1 or WP_040454998.1

31. D-glucose transport via ABC system, EC 3.6.3.17
   ATP [cytosol] + H2O [cytosol] + D-Glucose [extracellular space] -> ADP [cytosol] + D-Glucose [cytosol] + H+ [cytosol] + Phosphate [cytosol]
   Genes: WP_020390767.1 and WP_020392414.1 and WP_083933996.1

32. L-glutamine transport via ABC system, EC 3.6.3.21
   ATP [cytosol] + H2O [cytosol] + L-Glutamine [extracellular space] -> ADP [cytosol] + L-Glutamine [cytosol] + H+ [cytosol] + Phosphate [cytosol]
   Genes: WP_020390955.1 and WP_020391145.1 and WP_026163436.1 and WP_026163437.1

33. L-glutamate transport via ABC system, EC 3.6.3.21
   ATP [cytosol] + H2O [cytosol] + L-Glutamate [extracellular space] -> ADP [cytosol] + L-Glutamate [cytosol] + H+ [cytosol] + Phosphate [cytosol]
   Genes: WP_020389467.1 and WP_020390955.1

34. Glucan transport via ATP transporter
   ATP [cytosol] + H2O [cytosol] + Beta-1,3/1,4-glucan (Barley, n=6, Glc beta1->3,4 Glc) [extracellular space] -> ADP [cytosol] + H+ [cytosol] + Phosphate [cytosol] + Beta-1,3/1,4-glucan (Barley, n=6, Glc beta1->3,4 Glc) [cytosol]

35. Glucan transport via ATP transporter
   ATP [cytosol] + H2O [cytosol] + Beta-1,3/1,4-glucan (Barley, n=4, Glc beta1->3,4 Glc) [extracellular space] -> ADP [cytosol] + H+ [cytosol] + Phosphate [cytosol] + Beta-1,3/1,4-glucan (Barley, n=4, Glc beta1->3,4 Glc) [cytosol]

36. Glycerol 3 phosphate transport in via proton symport
   Glycerol 3-phosphate [extracellular space] + H+ [extracellular space] -> Glycerol 3-phosphate [cytosol] + H+ [cytosol]
   Genes: WP_020389572.1

37. Glycine betaine transport via ABC system
   ATP [cytosol] + H2O [cytosol] + Glycine betaine [extracellular space] -> ADP [cytosol] + Glycine betaine [cytosol] + H+ [cytosol] + Phosphate [cytosol]
   Genes: (WP_020386611.1 and WP_020386612.1 and WP_020386613.1) or (WP_020390213.1 and WP_020390214.1 and WP_020390215.1 and WP_020390216.1)

38. Glycine betaine transport via proton symport, reversible
   Glycine betaine [extracellular space] + H+ [extracellular space] <-> Glycine betaine [cytosol] + H+ [cytosol]
   Genes: WP_020386236.1

39. Sn-Glycerol 3-phosphate transport via ABC system, EC 3.6.3.20
   ATP [cytosol] + H2O [cytosol] + Glycerol 3-phosphate [extracellular space] -> ADP [cytosol] + Glycerol 3-phosphate [cytosol] + H+ [cytosol] + Phosphate [cytosol]
   Genes: (WP_020385706.1 and WP_020392250.1 and WP_020392957.1) or (WP_020384963.1 and WP_020387143.1 and WP_020390472.1 and WP_020390767.1) or (WP_020386395.1 and WP_020390767.1 and WP_020392895.1 and WP_020393004.1) or (WP_020391608.1 and WP_020391830.1 and WP_020391831.1 and WP_020391832.1)

40. Glycerol-3-phosphate : phosphate antiporter
   Phosphate [cytosol] + Glycerol 3-phosphate [extracellular space] -> Glycerol 3-phosphate [cytosol] + Phosphate [extracellular space]
   Genes: WP_020390456.1

41. Hexadecanoate transport via proton symport
   H+ [periplasm] + Hexadecanoate (n-C16:0) [periplasm] -> H+ [cytosol] + Hexadecanoate (n-C16:0) [cytosol]
   Genes: WP_020389169.1

42. Hexanesulfonate transport via ABC system
   ATP [cytosol] + H2O [cytosol] + Hexanesulfonate [extracellular space] -> ADP [cytosol] + H+ [cytosol] + Phosphate [cytosol] + Hexanesulfonate [cytosol]

43. Mercury transport
   Hg2+ [extracellular space] <-> Hg2+ [cytosol]
   Genes: WP_020389669.1

44. L histidine reversible transport via proton symport
   H+ [extracellular space] + L-Histidine [extracellular space] <-> H+ [cytosol] + L-Histidine [cytosol]
   Genes: WP_026163259.1 or WP_040454183.1

45. Hydroquinone transport inout via proton symport
   H+ [extracellular space] + Hydroquinone [extracellular space] <-> H+ [cytosol] + Hydroquinone [cytosol]

46. Isethionate transport via ABC system
   ATP [cytosol] + H2O [cytosol] + Isethionate [extracellular space] -> ADP [cytosol] + H+ [cytosol] + Phosphate [cytosol] + Isethionate [cytosol]

47. Lactose transport via ABC system (import)
   ATP [cytosol] + H2O [cytosol] + Lactose [extracellular space] -> ADP [cytosol] + H+ [cytosol] + Lactose [cytosol] + Phosphate [cytosol]
   Genes: (WP_020388051.1 and WP_020388052.1 and WP_026162944.1) or (WP_020393215.1 and WP_020393216.1 and WP_020393217.1)

48. Laminoribiose transport via ABC-transporter
   ATP [cytosol] + H2O [cytosol] + Laminaribiose [extracellular space] -> ADP [cytosol] + H+ [cytosol] + Phosphate [cytosol] + Laminaribiose [cytosol]

49. L lysine transport out via proton antiport reversible
   L-Lysine [cytosol] + H+ [extracellular space] -> H+ [cytosol] + L-Lysine [extracellular space]
   Genes: WP_020388286.1

50. L malate reversible transport via proton symport
   H+ [extracellular space] + L-Malate [extracellular space] <-> H+ [cytosol] + L-Malate [cytosol]
   Genes: WP_020392226.1

51. Maltose transport via ABC system, EC 3.6.3.19
   ATP [cytosol] + H2O [cytosol] + Maltose [extracellular space] -> ADP [cytosol] + H+ [cytosol] + Maltose [cytosol] + Phosphate [cytosol]
   Genes: (WP_020385714.1 and WP_020390188.1 and WP_026163764.1) or (WP_020388833.1 and WP_020391816.1 and WP_020391817.1) or (WP_020390767.1 and WP_020392414.1 and WP_083933996.1) or (WP_020386395.1 and WP_020390767.1 and WP_020392895.1 and WP_020393004.1)

52. MALTHPabc
   ATP [cytosol] + H2O [cytosol] + Maltoheptaose [extracellular space] -> ADP [cytosol] + H+ [cytosol] + Maltoheptaose [cytosol] + Phosphate [cytosol]
   Genes: WP_020390767.1 and WP_020392414.1 and WP_083933996.1

53. Mannotetraose transport via ABC transporter
   ATP [cytosol] + H2O [cytosol] + Mannotetraose [extracellular space] -> ADP [cytosol] + H+ [cytosol] + Phosphate [cytosol] + Mannotetraose [cytosol]

54. Magnesium transport in/out via permease (no H+)
   Magnesium [extracellular space] -> Magnesium [cytosol]
   Genes: WP_020385700.1 or WP_040454016.1

55. Mannitol transport via PEP:Pyr PTS
   Phosphoenolpyruvate [cytosol] + D-Mannitol [extracellular space] -> D-Mannitol 1-phosphate [cytosol] + Pyruvate [cytosol]

56. Manganese transport in via proton symport
   H+ [extracellular space] + Mn2+ [extracellular space] -> H+ [cytosol] + Mn2+ [cytosol]
   Genes: WP_026162499.1

57. Sodium proton antiporter (H:NA is 2)
   Sodium [cytosol] + 2 H+ [extracellular space] -> 2 H+ [cytosol] + Sodium [extracellular space]
   Genes: WP_020391027.1

58. Nickel transport via ABC system, EC 3.6.3.24
   ATP [cytosol] + H2O [cytosol] + Nickel [extracellular space] -> ADP [cytosol] + H+ [cytosol] + Nickel [cytosol] + Phosphate [cytosol]

59. Nitrate transport in via proton symport
   H+ [extracellular space] + Nitrate [extracellular space] -> H+ [cytosol] + Nitrate [cytosol]

60. Nitrate transport in via nitrite antiport
   Nitrite [cytosol] + Nitrate [extracellular space] -> Nitrate [cytosol] + Nitrite [extracellular space]
   Genes: WP_020386211.1

61. O-antigen unit (O5) translocase
   H+ [periplasm] + Undecaprenyl diphosphate galactose-rhamnose-mannose-abequose-acetyl [cytosol] -> H+ [cytosol] + Undecaprenyl diphosphate galactose-rhamnose-mannose-abequose-acetyl [periplasm]

62. O-antigen unit (O5) translocase
   Undecaprenyl diphosphate galactose-rhamnose-mannose-abequose-acetyl [periplasm] -> Undecaprenyl diphosphate galactose-rhamnose-mannose-abequose-acetyl [extracellular space]

63. Pdima translocase
   Phthiocerol dimycocerosate A (Mtb) [cytosol] -> Phthiocerol dimycocerosate A (Mtb) [extracellular space]

64. Phosphate transport via ABC system, EC 3.6.3.27
   ATP [cytosol] + H2O [cytosol] + Phosphate [extracellular space] -> ADP [cytosol] + H+ [cytosol] + 2 Phosphate [cytosol]
   Genes: WP_020387734.1 or WP_020393231.1

65. L-proline transport via ABC system
   ATP [cytosol] + H2O [cytosol] + L-Proline [extracellular space] -> ADP [cytosol] + H+ [cytosol] + Phosphate [cytosol] + L-Proline [cytosol]
   Genes: (WP_020386611.1 and WP_020386612.1 and WP_020386613.1) or (WP_020390213.1 and WP_020390214.1 and WP_020390215.1 and WP_020390216.1)

66. Putrescine transport via ABC system, EC 3.6.3.31
   ATP [cytosol] + H2O [cytosol] + Putrescine [extracellular space] -> ADP [cytosol] + H+ [cytosol] + Phosphate [cytosol] + Putrescine [cytosol]
   Genes: WP_020386579.1 and WP_020386580.1 and WP_020386581.1 and WP_020392064.1

67. Agmatine/putrescine antiporter (periplasm)
   Putrescine [cytosol] + Agmatine [periplasm] <-> Agmatine [cytosol] + Putrescine [periplasm]
   Genes: WP_020391432.1

68. Raffinose transport in via proton symport
   H+ [extracellular space] + Raffinose [extracellular space] -> H+ [cytosol] + Raffinose [cytosol]

69. D-ribose transport via ABC system, EC 3.6.3.17
   ATP [cytosol] + H2O [cytosol] + D-Ribose [extracellular space] -> ADP [cytosol] + H+ [cytosol] + Phosphate [cytosol] + D-Ribose [cytosol]
   Genes: (WP_020384957.1 and WP_020387086.1 and WP_020391682.1) or (WP_020390767.1 and WP_020392414.1 and WP_083933996.1)

70. L-rhamnose transport (ATP-dependent)
   ATP [cytosol] + H2O [cytosol] + L-Rhamnose [extracellular space] -> ADP [cytosol] + H+ [cytosol] + Phosphate [cytosol] + L-Rhamnose [cytosol]

71. SKMt2
   H+ [extracellular space] + Shikimate [extracellular space] <-> H+ [cytosol] + Shikimate [cytosol]
   Genes: WP_020390449.1

72. Sulfate transport in via proton symport
   H+ [extracellular space] + Sulfate [extracellular space] -> H+ [cytosol] + Sulfate [cytosol]
   Genes: WP_020388999.1

73. Spermidine transport via ABC system, EC 3.6.3.31
   ATP [cytosol] + H2O [cytosol] + Spermidine [extracellular space] -> ADP [cytosol] + H+ [cytosol] + Phosphate [cytosol] + Spermidine [cytosol]
   Genes: WP_020386579.1 and WP_020386580.1 and WP_020386581.1 and WP_020392064.1

74. Sulfur diffusion
   Sulfur [extracellular space] <-> Sulfur [cytosol]
   Genes: none (spontaneous)

75. Sulfoacetate transport via ABC system
   ATP [cytosol] + H2O [cytosol] + Sulfoacetate [extracellular space] -> ADP [cytosol] + H+ [cytosol] + Phosphate [cytosol] + Sulfoacetate [cytosol]

76. L threonine reversible transport via proton symport
   H+ [extracellular space] + L-Threonine [extracellular space] <-> H+ [cytosol] + L-Threonine [cytosol]
   Genes: WP_020388628.1

77. Trehalose  transport via ABC system
   ATP [cytosol] + H2O [cytosol] + Trehalose [extracellular space] -> ADP [cytosol] + H+ [cytosol] + Phosphate [cytosol] + Trehalose [cytosol]
   Genes: WP_020390767.1 and WP_020392414.1 and WP_083933996.1

78. Uracil transport in via proton symport
   H+ [extracellular space] + Uracil [extracellular space] -> H+ [cytosol] + Uracil [cytosol]
   Genes: WP_020393317.1

79. Urate permease
   H+ [extracellular space] + Urate [extracellular space] <-> H+ [cytosol] + Urate [cytosol]
   Genes: WP_020387453.1

80. Xanthine transport in via proton symport
   H+ [extracellular space] + Xanthine [extracellular space] -> H+ [cytosol] + Xanthine [cytosol]
   Genes: WP_020387453.1

81. Xylotriose ABC transport
   ATP [cytosol] + H2O [cytosol] + Xylotriose [extracellular space] -> ADP [cytosol] + H+ [cytosol] + Phosphate [cytosol] + Xylotriose [cytosol]

82. D-xylose transport via ABC system
   ATP [cytosol] + H2O [cytosol] + D-Xylose [extracellular space] -> ADP [cytosol] + H+ [cytosol] + Phosphate [cytosol] + D-Xylose [cytosol]
   Genes: (WP_020387621.1 and WP_020387623.1 and WP_020392507.1) or (WP_020390247.1 and WP_020391682.1 and WP_085955600.1) or (WP_020390767.1 and WP_020392414.1 and WP_083933996.1)

83. Oligo-xylan ABC transport
   ATP [cytosol] + H2O [cytosol] + Xylan (4 backbone units, 1 glcur side chain) [extracellular space] -> ADP [cytosol] + H+ [cytosol] + Phosphate [cytosol] + Xylan (4 backbone units, 1 glcur side chain) [cytosol]

84. Xylobiose ABC transport
   ATP [cytosol] + H2O [cytosol] + Xylobiose [extracellular space] -> ADP [cytosol] + H+ [cytosol] + Phosphate [cytosol] + Xylobiose [cytosol]

85. D-xylose transport in via proton symport
   H+ [extracellular space] + D-Xylose [extracellular space] -> H+ [cytosol] + D-Xylose [cytosol]
   Genes: WP_020389225.1

86. Cadminum transport out via antiport
   Cadmium [cytosol] + H+ [extracellular space] + Potassium [extracellular space] -> H+ [cytosol] + Potassium [cytosol] + Cadmium [extracellular space]
   Genes: WP_020390551.1

87. NAKtr
   Potassium [cytosol] + Sodium [extracellular space] -> Sodium [cytosol] + Potassium [extracellular space]
   Genes: WP_026163253.1

88. Potassium ABC transporter, EC 3.6.3.12
   ATP [cytosol] + H2O [cytosol] + Potassium [extracellular space] -> ADP [cytosol] + H+ [cytosol] + Potassium [cytosol] + Phosphate [cytosol]
   Genes: WP_020389074.1 and WP_020389075.1 and WP_020389076.1

89. Potassium transport via uniport (facilitated diffusion)
   Potassium [extracellular space] -> Potassium [cytosol]
   Genes: WP_020391307.1

90. Zinc transport out via antiport
   Zinc [cytosol] + H+ [extracellular space] + Potassium [extracellular space] -> H+ [cytosol] + Potassium [cytosol] + Zinc [extracellular space]
   Genes: WP_020390551.1

91. Citrate transport in via Zn complex
   Citrate [extracellular space] + H+ [extracellular space] + Zinc [extracellular space] -> Citrate [cytosol] + H+ [cytosol] + Zinc [cytosol]

92. Copper transport via ABC system, EC 3.6.3.4
   ATP [cytosol] + H2O [cytosol] + Cu2+ [extracellular space] -> ADP [cytosol] + Cu2+ [cytosol] + H+ [cytosol] + Phosphate [cytosol]
   Genes: WP_020391618.1

93. Copper export via ATPase, EC 3.6.3.4
   ATP [cytosol] + Cu2+ [cytosol] + H2O [cytosol] -> ADP [cytosol] + H+ [cytosol] + Phosphate [cytosol] + Cu2+ [extracellular space]
   Genes: WP_020385382.1 or WP_020385481.1 or WP_020388766.1 or WP_020389669.1 or WP_020391618.1